Photosynthesis > photophosphorylation > photosystem I > PS-I complex > component PsaC
Lupinus albus, MapMan bin assignment (PLAZA 5.0)

Identifier: 1.1.4.2.3
Parent bin: Photosynthesis > photophosphorylation > photosystem I > PS-I complex

Genes assigned to this bin (1):
- Lalb_Chr07g0191761
